diabetic nephropathy pathway
Pan paniscus, Rat Genome Database Pathway Ontology annotations

A common complication of diabetes and a leading cause of end stage renal diseases affecting a number of pathways, particularly the thiol and anti-oxidant pathways.

Identifier: PW:0000177
Parent terms: is a kidney disease pathway; is a diabetes complication pathway
Evidence codes: ISO sequence orthology

Genes annotated directly (1):
- SPP1 (secreted phosphoprotein 1): ISO PMID:16528250
